Organism: Mus musculus (translated from human by orthology)
Evidence: text mining, prediction, high-throughput screens or automatic expansion of pathway diagrams; not curated as such by hand

Text-mined or predicted regulation:
- Hnf1b (Hepatocyte nuclear factor 1-beta) induces transcription of [this gene product] [ExTRI, GEREDB; PMID 17855651]
- Transcription factors without a cited paper, each regulates transcription of [this gene product]: Cebpa [HOCOMOCO, PAZAR, DoRothEA confidence C]; E2f1, Egr1 [PAZAR, DoRothEA confidence D]; Myc [ENCODE-proximal]

Target: Slc22a12
Identifier: A0A0R4J1I9